# Propanoate metabolism - Sphingomonas bisphenolicum
KEGG pathway sbin00640
Organism: Sphingomonas bisphenolicum (Prokaryotes > Bacteria > Alphaproteobacteria > Sphingomonas)
Derived from the reference map by orthology, which does not show that the pathway is active here.
Class: Metabolism > Carbohydrate metabolism

Propanoyl-CoA metabolism, propanoyl-CoA => succinyl-CoA (module M00741, complete in this genome):
Step 1: Propanoyl-CoA => (S)-Methylmalonyl-CoA. ATP + Propanoyl-CoA + HCO3- <=> ADP + Orthophosphate + (S)-Methylmalonyl-CoA (R01859, EC 6.4.1.3). Catalysed by propionyl-CoA carboxylase alpha subunit: pccA (SBA_ch1_24700); propionyl-CoA carboxylase beta subunit: SBA_ch1_24750.
Step 2: (S)-Methylmalonyl-CoA <=> (R)-Methylmalonyl-CoA. (R)-Methylmalonyl-CoA <=> (S)-Methylmalonyl-CoA (R02765, EC 5.1.99.1). Catalysed by methylmalonyl-CoA/ethylmalonyl-CoA epimerase: SBA_ch1_24740, SBA_ch2_0720.
Step 3: (R)-Methylmalonyl-CoA <=> Succinyl-CoA (R00833, EC 5.4.99.2). Catalysed by methylmalonyl-CoA mutase: mcmA (SBA_ch1_24730).

Further reactions:
- Propenoyl-CoA <=> 3-Hydroxypropionyl-CoA. 3-Hydroxypropionyl-CoA <=> Propenoyl-CoA + H2O (R03045, EC 4.2.1.17). Catalysed by enoyl-CoA hydratase: SBA_ch1_33070; 3-hydroxyacyl-CoA dehydrogenase / enoyl-CoA hydratase / 3-hydroxybutyryl-CoA epimerase: SBA_ch1_33150, SBA_ch2_0850.
- 3-Oxopropanoate => Acetyl-CoA. 3-Oxopropanoate + CoA + NAD+ <=> Acetyl-CoA + CO2 + NADH + H+ (R00705, EC 1.2.1.18, 1.2.1.27). Catalysed by malonate-semialdehyde dehydrogenase (acetylating) / methylmalonate-semialdehyde dehydrogenase: SBA_ch2_1440.
- 3-Oxopropanoate => Acetyl-CoA. 3-Oxopropanoate + CoA + NADP+ <=> Acetyl-CoA + CO2 + NADPH + H+ (R00706, EC 1.2.1.18). Catalysed by malonate-semialdehyde dehydrogenase (acetylating) / methylmalonate-semialdehyde dehydrogenase: SBA_ch2_1440.
- (Z)-But-2-ene-1,2,3-tricarboxylate <=> (2S,3R)-3-Hydroxybutane-1,2,3-tricarboxylate. (2S,3R)-3-Hydroxybutane-1,2,3-tricarboxylate <=> (Z)-But-2-ene-1,2,3-tricarboxylate + H2O (R04425, EC 4.2.1.99). Catalysed by aconitate hydratase 2 / 2-methylisocitrate dehydratase: acnB (SBA_ch1_18090); aconitate hydratase A / 2-methylisocitrate dehydratase: SBA_ch1_18100.
- (2S,3R)-3-Hydroxybutane-1,2,3-tricarboxylate <=> Succinate. (2S,3R)-3-Hydroxybutane-1,2,3-tricarboxylate <=> Pyruvate + Succinate (R00409, EC 4.1.3.30). Catalysed by isocitrate/methylisocitrate lyase: SBA_ch1_13290.
- Propanoyl-CoA <=> Propionyladenylate. Propionyladenylate + CoA <=> AMP + Propanoyl-CoA (R00926, EC 6.2.1.1). Catalysed by acetyl-CoA synthetase: acsA (SBA_ch1_09040), acsA (SBA_ch2_7320).
- Propionyladenylate <=> Propanoate. ATP + Propanoate <=> Diphosphate + Propionyladenylate (R01354, EC 6.2.1.1). Catalysed by acetyl-CoA synthetase: acsA.
- Propanoate <=> Propanoyl-CoA. ATP + Propanoate + CoA <=> ADP + Orthophosphate + Propanoyl-CoA (R00920, EC 6.2.1.13). Catalysed by acetate---CoA ligase (ADP-forming): pauA (SBA_ch2_6790).
- Thiamin diphosphate + 2-Oxobutanoate => 2-(alpha-Hydroxypropyl)thiamine diphosphate. 2-Oxobutanoate + Thiamin diphosphate <=> 2-(alpha-Hydroxypropyl)thiamine diphosphate + CO2 (R10996, EC 1.2.4.4). Catalysed by 2-oxoisovalerate dehydrogenase E1 component subunit alpha: bkdA1 (SBA_ch1_22530); 2-oxoisovalerate dehydrogenase E1 component subunit beta: bkdA2 (SBA_ch1_22540).
- 2-(alpha-Hydroxypropyl)thiamine diphosphate + Enzyme N6-(lipoyl)lysine <=> Enzyme N6-(S-propyldihydrolipoyl)lysine + Thiamin diphosphate (R10997, EC 1.2.4.4). Catalysed by 2-oxoisovalerate dehydrogenase E1 component subunit alpha: bkdA1; 2-oxoisovalerate dehydrogenase E1 component subunit beta: bkdA2.
- Enzyme N6-(S-propyldihydrolipoyl)lysine => Enzyme N6-(dihydrolipoyl)lysine + Propanoyl-CoA. Propanoyl-CoA + Enzyme N6-(dihydrolipoyl)lysine <=> CoA + Enzyme N6-(S-propyldihydrolipoyl)lysine (R10998, EC 2.3.1.168). Catalysed by 2-oxoisovalerate dehydrogenase E2 component (dihydrolipoyl transacylase): bkdB (SBA_ch1_22550).
- Enzyme N6-(dihydrolipoyl)lysine => Enzyme N6-(lipoyl)lysine. Enzyme N6-(dihydrolipoyl)lysine + NAD+ <=> Enzyme N6-(lipoyl)lysine + NADH + H+ (R07618, EC 1.8.1.4). Catalysed by dihydrolipoyl dehydrogenase: SBA_ch1_26220, SBA_ch1_33690.
- Acetyl-CoA => Malonyl-CoA. ATP + Acetyl-CoA + HCO3- <=> ADP + Orthophosphate + Malonyl-CoA (R00742, EC 6.4.1.2). Catalysed by acetyl-CoA carboxylase, biotin carboxylase subunit: accC (SBA_ch1_21880), SBA_ch1_36430, SBA_pBAR1_790; acetyl-CoA carboxylase carboxyl transferase subunit alpha: accA (SBA_ch1_17240); acetyl-CoA carboxylase carboxyl transferase subunit beta: accD (SBA_ch1_29100); acetyl-CoA carboxylase biotin carboxyl carrier protein: fabE (SBA_ch1_21590), SBA_ch1_21870, SBA_ch1_36420.
- (S)-Methylmalonate semialdehyde => Propanoyl-CoA. (S)-Methylmalonate semialdehyde + CoA + NAD+ <=> Propanoyl-CoA + CO2 + NADH + H+ (R00935, EC 1.2.1.27). Catalysed by malonate-semialdehyde dehydrogenase (acetylating) / methylmalonate-semialdehyde dehydrogenase: SBA_ch2_1440.
- Succinate <=> Succinyl-CoA. ATP + Succinate + CoA <=> ADP + Orthophosphate + Succinyl-CoA (R00405, EC 6.2.1.5). Catalysed by succinyl-CoA synthetase alpha subunit: sucD (SBA_ch1_33720); succinyl-CoA synthetase beta subunit: sucC (SBA_ch1_34040).

Modules complete in this genome:
- Propanoyl-CoA metabolism, propanoyl-CoA => succinyl-CoA (M00741)
